5-phospho-alpha-D-ribose 1-diphosphate biosynthesis in Pontiella desulfatans

Class: Metabolic intermediate biosynthesis. Proteins placed by automatic annotation (unreviewed entries).

Member: phosphopentomutase (EC 5.4.2.7). Genes: deoB (PDESU_06534, A0A6C2UCL5)
  2-deoxy-alpha-D-ribose 1-phosphate = 2-deoxy-D-ribose 5-phosphate [RHEA:27658]
  alpha-D-ribose 1-phosphate = D-ribose 5-phosphate [RHEA:18793]
